C5-Branched dibasic acid metabolism - Bacillus mobilis
KEGG pathway bmob00660
Organism: Bacillus mobilis (Prokaryotes > Bacteria > Bacilli > Bacillus)
The steps and any description are KEGG's general ones. This genome's genes are matched to them by orthology.
Class: Metabolism > Carbohydrate metabolism

[Isoleucine biosynthesis, pyruvate => 2-oxobutanoate (module M00535, partly present)]
1. Pyruvate => (R)-2-Methylmalate. Reaction R07399. No gene is listed for this step.
2. (R)-2-Methylmalate <=> 2-Methylmaleate. (R)-2-Methylmalate <=> 2-Methylmaleate + H2O (R03896, EC 4.2.1.35). Catalysed by 3-isopropylmalate/(R)-2-methylmalate dehydratase large subunit: leuC (MLA2C4_07415); 3-isopropylmalate/(R)-2-methylmalate dehydratase small subunit: leuD (MLA2C4_07420).
3. 2-Methylmaleate <=> D-erythro-3-Methylmalate. 2-Methylmaleate + H2O <=> D-erythro-3-Methylmalate (R03898, EC 4.2.1.35). Catalysed by 3-isopropylmalate/(R)-2-methylmalate dehydratase large subunit: leuC; 3-isopropylmalate/(R)-2-methylmalate dehydratase small subunit: leuD.
4. D-erythro-3-Methylmalate <=> 2-Oxobutanoate. 2-Oxobutanoate + CO2 + NADH + H+ <=> D-erythro-3-Methylmalate + NAD+ (R00994, EC 1.1.1.85). Catalysed by 3-isopropylmalate dehydrogenase: leuB (MLA2C4_07410).

[Further reactions]
  Pyruvate => (S)-2-Acetolactate. (S)-2-Acetolactate + CO2 <=> 2 Pyruvate (R00226, EC 2.2.1.6). Catalysed by acetolactate synthase I/II/III large subunit: MLA2C4_04715, MLA2C4_07390, MLA2C4_09445; acetolactate synthase I/III small subunit: MLA2C4_07395, MLA2C4_09450.
  (S)-2-Acetolactate => (R)-Acetoin. (S)-2-Acetolactate <=> (R)-Acetoin + CO2 (R02948, EC 4.1.1.5). Catalysed by acetolactate decarboxylase: budA (MLA2C4_04720).
  Itaconate <=> Itaconyl-CoA. ATP + Itaconate + CoA <=> ADP + Orthophosphate + Itaconyl-CoA (R02404, EC 6.2.1.5). Catalysed by succinyl-CoA synthetase alpha subunit: MLA2C4_20045; succinyl-CoA synthetase beta subunit: MLA2C4_20050.
